Glycerophospholipid metabolism in Hufsiella arboris

Class: Membrane lipid metabolism. Proteins placed by automatic annotation (unreviewed entries).

Member: glycerol-3-phosphate dehydrogenase [NAD(P)(+)] (EC 1.1.1.94); glycerol-3-phosphate dehydrogenase (NAD(+)) (EC 1.1.1.8). Genes: gpsA (GS399_07795, A0A7K1Y8E7)
  sn-glycerol 3-phosphate + NAD(+) = dihydroxyacetone phosphate + NADH + H(+) [RHEA:11092]
  sn-glycerol 3-phosphate + NADP(+) = dihydroxyacetone phosphate + NADPH + H(+) [RHEA:11096]
